Quorum sensing - Leadbettera azotonutricia
KEGG pathway taz02024
Organism: Leadbettera azotonutricia (Prokaryotes > Bacteria > Spirochaetota > Leadbettera)
Derived from the reference map by orthology, which does not show that the pathway is active here.
Class: Cellular Processes > Cellular community - prokaryotes

Interactions and regulation (reference wiring, genes placed by orthology):
  luxS is linked to R-THMF (relation type not given).

Genes:
  luxS (TREAZ_2477): S-ribosylhomocysteinase LuxS [K07173; EC 4.4.1.21]
  TREAZ_0158: putative lipoprotein [K10555]
  TREAZ_1322: extracellular ligand-binding receptor [K01999]
  TREAZ_3386: branched-chain amino acid ABC transporter, amino acid-binding protein [K01999]
  TREAZ_1323: HmgE [K01997]
  TREAZ_3387: inner-membrane translocator [K01997]
  TREAZ_1324: high-affinity branched chain amino acid ABC transporter, permease protein [K01998]
  TREAZ_3388: high-affinity branched-chain amino acid transport system permease protein LivM [K01998]
  TREAZ_1325: high affinity branched-chain amino acid ABC transporter, ATP-binding protein [K01995]
  TREAZ_3389: branched-chain amino acid ABC transporter [K01995]
  TREAZ_1326: abc transporter, hydrophobic amino acid uptake transporter (haat) family, ATP-binding protein [K01996]
  TREAZ_0243: putative lipoprotein [K20276]
  TREAZ_1164: putative lipoprotein [K20276]
  TREAZ_1903: long-chain-fatty-acid--CoA ligase [K01897; EC 6.2.1.3]
  TREAZ_3034: AMP-dependent synthetase and ligase [K01897; EC 6.2.1.3]
  TREAZ_3156: putative long-chain-fatty-acid--CoA ligase [K01897; EC 6.2.1.3]
  TREAZ_3239: AMP-dependent synthetase and ligase [K01897; EC 6.2.1.3]
  TREAZ_1539: cyclic nucleotide-binding protein [K10914]
  TREAZ_3563: oligopeptide ABC transporter, periplasmic oligopeptide-binding protein [K15580]
  TREAZ_3562: oligopeptide transport system permease protein OppB [K15581]
  TREAZ_3561: dipeptide transport system permease protein DppC [K15582]
  TREAZ_3560: oligopeptide transport ATP-binding protein OppD [K15583]
  TREAZ_3559: oligopeptide transport ATP-binding protein AppF [K10823]
  TREAZ_0021: transporter [K02035]
  TREAZ_0958: dipeptide-binding protein of ABC transporter [K02035]
  TREAZ_1192: putative extracellular solute-binding protein, family 5 [K02035]
  TREAZ_1195: putative extracellular solute-binding protein, family 5 [K02035]
  TREAZ_2007: extracellular solute-binding protein, family 5 [K02035]
  TREAZ_3112: periplasmic binding protein [K02035]
  TREAZ_3209: bacterial extracellular solute-binding protein, family 5 [K02035]
  TREAZ_3527: OppA1 [K02035]
  TREAZ_0020: ABC transporter, permease protein [K02033]
  TREAZ_0959: ABC transporter, permease protein [K02033]
  TREAZ_1196: oligopeptide transport system permease protein appb [K02033]
  TREAZ_3113: ABC transporter, permease protein [K02033]
  TREAZ_3523: probable peptide ABC transporter permease protein y4tP [K02033]
  TREAZ_0019: peptide/opine/nickel uptake family ABC transporter, permease/ATP-binding protein [K02031]
  TREAZ_0960: glutathione transport system permease protein GsiD [K02034]
  TREAZ_1197: oligopeptide ABC transporter, permease protein [K02034]
  TREAZ_2009: ABC transporter, permease protein [K02034]
  TREAZ_3114: binding-protein-dependent transport system inner membrane component [K02034]
  TREAZ_3524: glutathione transport system permease protein GsiD [K02034]
  TREAZ_0961: oligopeptide transport ATP-binding protein AppD [K02031]
  TREAZ_1198: oligopeptide transport ATP-binding protein OppD [K02031]
  TREAZ_3115: oligopeptide transport ATP-binding protein AppF [K02031]
  TREAZ_3482: oligopeptide transport ATP-binding protein AppD [K02031]
  TREAZ_3525: dipeptide transport ATP-binding protein DppD [K02031]
  TREAZ_0018: oligopeptide transport ATP-binding protein AppF [K02032]
  TREAZ_2140: inner membrane protein OxaA [K03217]
  secE (TREAZ_1289): preprotein translocase, SecE subunit [K03073]
  TREAZ_3398: translocase [K03075]
  secY (TREAZ_2671): preprotein translocase, SecY subunit [K03076]
  TREAZ_3376: preprotein translocase, YajC subunit [K03210]
  secA (TREAZ_0656): preprotein translocase, SecA subunit [K03070; EC 7.4.2.8]
  TREAZ_1687: translocase [K03070; EC 7.4.2.8]
  ftsY (TREAZ_0010): signal recognition particle-docking protein FtsY [K03110]
  ffh (TREAZ_2190): signal recognition particle protein [K03106; EC 3.6.5.4]
